Organism: Arabidopsis thaliana
Source: MapMan bin assignment (Mercator4 X4, Ensembl Plants 39)

Genes assigned to this bin (1):
- SPP

MapMan bin: Protein modification > peptide maturation > plastid > SPP stromal processing peptidase
Identifier: 18.14.3.5
Parent bin: Protein modification > peptide maturation > plastid
